# Redox homeostasis > thiol-based redox regulation > thioredoxin activities > H-type thioredoxin

Organism: Davidia involucrata
Source: MapMan bin assignment (PLAZA 5.0)

Genes assigned to this bin (15):
- Dinv34189
- Dinv16959
- Dinv39467
- Dinv34990
- Dinv24946
- Dinv24945
- Dinv04600
- Dinv34190
- Dinv06508
- Dinv18939
- Dinv34505
- Dinv25358
- Dinv03941
- Dinv22313
- Dinv17847

Identifier: 10.4.3.2
Parent bin: Redox homeostasis > thiol-based redox regulation > thioredoxin activities
